Acarbose and validamycin biosynthesis - Bifidobacterium subtile
KEGG pathway bsue00525
Organism: Bifidobacterium subtile (Prokaryotes > Bacteria > Actinomycetota > Bifidobacterium)
Projected from a reference pathway through KEGG orthologs, so not all of it need apply to this organism.
Class: Metabolism > Biosynthesis of other secondary metabolites

## Reactions
  D-Glucose 1-phosphate => dTDP-glucose. dTTP + D-Glucose 1-phosphate <=> Diphosphate + dTDP-glucose (R02328, EC 2.7.7.24). Catalysed by glucose-1-phosphate thymidylyltransferase: rfbA (BS3272_01915), rfbA (BS3272_10030).
  dTDP-glucose => dTDP-4-oxo-6-deoxy-D-glucose. dTDP-glucose <=> dTDP-4-oxo-6-deoxy-D-glucose + H2O (R06513, EC 4.2.1.46). Catalysed by dTDP-glucose 4,6-dehydratase: rfbB (BS3272_10015).

## Compounds on the reference map, across all species
D-Glucose 1-phosphate; dTDP-glucose; dTDP-4-amino-4,6-dideoxy-D-glucose; Acarbose; dTDP-4-oxo-6-deoxy-D-glucose; Validamycin A; 2-epi-5-epi-Valiolone; 2-epi-5-epi-Valiolone 7-phosphate; 5-epi-Valiolone 7-phosphate; 5-epi-Valiolone; 2-Keto-5-epi-valiolone; Valienone; Valienone 7-phosphate; Salbostatin; Cetoniacytone A; Validoxylamine A; alpha-D-Sedoheptulopyranose 7-phosphate; Acarbose 7IV-phosphate; 5-epi-Valiolol 7-phosphate; 1-epi-Valienol 7-phosphate; 1,7-Diphospho-1-epi-valienol; NDP-1-epi-valienol 7-phosphate; dTDP-acarviose-7-phosphate; 1-epi-Valienol 1-phosphate; NDP-1-epi-valienol; Salbostatin 6'-phosphate; Validamine 7-phosphate; Validone 7-phosphate; Validoxylamine A 7'-phosphate; 2-Amino-5-epi-valiolone; 2-Aminovalienone; Cetoniacytone B; Validamycin B; Valienol 1-phosphate; GDP-valienol; Valienol 7-phosphate

## Related pathways
  Pentose phosphate pathway; Amino sugar and nucleotide sugar metabolism
